Cytokinins-O-glucoside biosynthesis

Organism: Brassica oleracea
Source: Plant Reactome R-BOL-1119473; GO: cytokinin biosynthetic process (GO:0009691)

Inferred computationally, by protein orthology, from the curated rice pathway; names of forms and residue numbers follow that pathway's proteins.

Part of: Hormone signaling, transport, and metabolism

Steps (the source gives no order):

Step 1: trans-zeatin+UDP-D-glucose->trans-zeatin-O-glucoside+UDP
Inputs: trans-zeatin + UDP-Glc
Outputs: trans-zeatin-O-glucoside + UDP
Compartment: cytosol
Catalyst: Trans-zeatin O-beta-D-glucosyltransferase, trans-zeatin O-beta-D-glucosyltransferase activity (EC 2.4.1.203)
Where:
  UDP-Glc = UDP-alpha-D-glucose(2-)
  Trans-zeatin O-beta-D-glucosyltransferase = any of Homologues of UDP-glucoronosyl and UDP-glucosyl transferase domain containing protein (LOC_OS07G13770.1), Homologues of cytokinin-N-glucosyltransferase (LOC_OS07G13800.1), Homologues of cytokinin-N-glucosyltransferase 1 (LOC_OS07G13634.1), Homologues of cytokinin-O-glucosyltransferase 2 (LOC_OS04G25800.1), Homologues of flavonol-3-O-glycoside-7-O-glucosyltransferase 1 (LOC_OS01G08090.1)
  Homologues of UDP-glucoronosyl and UDP-glucosyl transferase domain containing protein (LOC_OS07G13770.1) = any of LOC106316806, LOC106316095, LOC106328957, LOC106292717, LOC106316599, LOC106316160, LOC106310389, LOC106312877, LOC106333367, LOC106332088, LOC106308248, LOC106316927, LOC106318862, LOC106313790
  Homologues of cytokinin-N-glucosyltransferase (LOC_OS07G13800.1) = any of LOC106316806, LOC106316095, LOC106328957, LOC106292717, LOC106310409, LOC106316160, LOC106310844, LOC106316599, LOC106310389, LOC106312877, LOC106333367, LOC106332088, LOC106322516, LOC106308248, LOC106316927, LOC106318862, LOC106313790
  Homologues of cytokinin-N-glucosyltransferase 1 (LOC_OS07G13634.1) = any of Bo3g132780, LOC106316160, LOC106322516, LOC106316927, LOC106313790, LOC106316599, LOC106316095, LOC106308248, LOC106315334, LOC106316806, LOC106328957, LOC106310409, LOC106292717, LOC106310844, LOC106318862, LOC106310389, LOC106312877, LOC106332088, LOC106333367
  Homologues of cytokinin-O-glucosyltransferase 2 (LOC_OS04G25800.1) = any of LOC106308824, LOC106307576
  Homologues of flavonol-3-O-glycoside-7-O-glucosyltransferase 1 (LOC_OS01G08090.1) = any of LOC106340863, LOC106310173

Step 2: dihydrozeatin+UDP-D-glucose->dihydrozeatin-O-glucoside+UDP
Inputs: dihydrozeatin + UDP-Glc
Outputs: dihydrozeatin-O-glucoside + UDP
Compartment: cytosol
Catalyst: Trans-zeatin O-beta-D-glucosyltransferase, glycosyltransferase activity (EC 2.4)

Step 3: cis-zeatin+UDP-D-glucose->cis-zeatin-O-glucoside+UDP
Inputs: cis-zeatin + UDP-Glc
Outputs: cis-zeatin-O-glucoside + UDP
Compartment: cytosol
Catalyst: Cis-zeatin O-beta-D-glucosyltransferase, cis-zeatin O-beta-D-glucosyltransferase activity (EC 2.4.1.215)
Where:
  Cis-zeatin O-beta-D-glucosyltransferase = any of Homologues of cytokinin-N-glucosyltransferase (LOC_OS07G13800.1), Homologues of cytokinin-N-glucosyltransferase 1 (LOC_OS07G13634.1), Homologues of cytokinin-O-glucosyltransferase 2 (LOC_OS04G25800.1), Homologues of flavonol-3-O-glycoside-7-O-glucosyltransferase 1 (LOC_OS01G08090.1)

Step 4: dihydrozeatin-9-N-glucoside+UDP-D-glucose->dihydrozeatin-9-N-glucoside-O-glucoside+UDP
Inputs: dihydrozeatin-9-N-glucoside + UDP-Glc
Outputs: dihydrozeatin-9-N-glucoside-O-glucoside + UDP
Compartment: cytosol
Catalyst: Trans-zeatin O-beta-D-glucosyltransferase, glycosyltransferase activity (EC 2.4)
Where:
  dihydrozeatin-9-N-glucoside = 9-(alpha-D-glucosyl)dihydrozeatin

Participating genes (23): Bo3g132780, LOC106292717, LOC106307576, LOC106308248, LOC106308824, LOC106310173, LOC106310389, LOC106310409, LOC106310844, LOC106312877, LOC106313790, LOC106315334, LOC106316095, LOC106316160, LOC106316599, LOC106316806, LOC106316927, LOC106318862, LOC106322516, LOC106328957, LOC106332088, LOC106333367, LOC106340863